Carubv10022336m.g targets
Capsella rubella, PlantRegMap

Method: promoter motif matches that lie in conserved elements or pass the FunTFBS conservation filter

Targets with a functional binding site (FunTFBS) (88):
Carubv10019099m.g, Carubv10000921m.g, Carubv10001249m.g, Carubv10021904m.g, Carubv10006188m.g, Carubv10012379m.g, Carubv10013777m.g, Carubv10005586m.g, Carubv10018259m.g, Carubv10010757m.g, Carubv10013924m.g, Carubv10023130m.g, Carubv10009701m.g, Carubv10013625m.g, Carubv10013515m.g, Carubv10021874m.g, Carubv10022495m.g, Carubv10008381m.g, Carubv10005355m.g, Carubv10023217m.g, Carubv10004770m.g, Carubv10013229m.g, Carubv10025499m.g, Carubv10026076m.g, Carubv10000915m.g,
Carubv10022824m.g, Carubv10003874m.g, Carubv10002530m.g, Carubv10014408m.g, Carubv10022783m.g, Carubv10010037m.g, Carubv10028423m.g, Carubv10025061m.g, Carubv10025415m.g, Carubv10002178m.g, Carubv10012901m.g, Carubv10022574m.g, Carubv10010521m.g, Carubv10002071m.g, Carubv10015068m.g, Carubv10009235m.g, Carubv10004237m.g, Carubv10013792m.g, Carubv10025156m.g, Carubv10018340m.g, Carubv10021735m.g, Carubv10015003m.g, Carubv10024599m.g, Carubv10005004m.g, Carubv10004331m.g,
Carubv10001400m.g, Carubv10008086m.g, Carubv10018870m.g, Carubv10007847m.g, Carubv10025988m.g, Carubv10002932m.g, Carubv10007603m.g, Carubv10000118m.g, Carubv10000836m.g, Carubv10005890m.g, Carubv10026819m.g, Carubv10006209m.g, Carubv10010391m.g, Carubv10025302m.g, Carubv10011531m.g, Carubv10010976m.g, Carubv10021044m.g, Carubv10001356m.g, Carubv10010793m.g, Carubv10012854m.g, Carubv10000508m.g, Carubv10020632m.g, Carubv10014974m.g, Carubv10014090m.g, Carubv10023195m.g,
Carubv10015042m.g, Carubv10020901m.g, Carubv10016962m.g, Carubv10022776m.g, Carubv10008996m.g, Carubv10008868m.g, Carubv10022774m.g, Carubv10017503m.g, Carubv10001361m.g, Carubv10022865m.g, Carubv10013171m.g, Carubv10024144m.g, Carubv10003876m.g

Targets with a motif in a conserved element (190):
Carubv10025117m.g, Carubv10006072m.g, Carubv10003515m.g, Carubv10000643m.g, Carubv10005615m.g, Carubv10002793m.g, Carubv10013782m.g, Carubv10023796m.g, Carubv10000940m.g, Carubv10021289m.g, Carubv10023338m.g, Carubv10028441m.g, Carubv10008479m.g, Carubv10012029m.g, Carubv10015693m.g, Carubv10016068m.g, Carubv10015990m.g, Carubv10003760m.g, Carubv10027999m.g, Carubv10026860m.g, Carubv10009715m.g, Carubv10023788m.g, Carubv10018317m.g, Carubv10015604m.g, Carubv10007876m.g,
Carubv10015239m.g, Carubv10000040m.g, Carubv10011435m.g, Carubv10020845m.g, Carubv10018681m.g, Carubv10013450m.g, Carubv10001487m.g, Carubv10025451m.g, Carubv10004652m.g, Carubv10003644m.g, Carubv10026227m.g, Carubv10024198m.g, Carubv10014984m.g, Carubv10013038m.g, Carubv10016664m.g, Carubv10022799m.g, Carubv10012761m.g, Carubv10021491m.g, Carubv10003710m.g, Carubv10003758m.g, Carubv10023673m.g, Carubv10012643m.g, Carubv10010952m.g, Carubv10022154m.g, Carubv10028600m.g,
Carubv10019674m.g, Carubv10011879m.g, Carubv10003204m.g, Carubv10015809m.g, Carubv10009999m.g, Carubv10009549m.g, Carubv10019137m.g, Carubv10008319m.g, Carubv10019921m.g, Carubv10018002m.g, Carubv10027361m.g, Carubv10013336m.g, Carubv10024818m.g, Carubv10018950m.g, Carubv10023368m.g, Carubv10028628m.g, Carubv10012574m.g, Carubv10004040m.g, Carubv10005767m.g, Carubv10024028m.g, Carubv10003727m.g, Carubv10002303m.g, Carubv10022421m.g, Carubv10009960m.g, Carubv10002460m.g,
Carubv10024094m.g, Carubv10006423m.g, Carubv10024032m.g, Carubv10015463m.g, Carubv10006862m.g, Carubv10000362m.g, Carubv10012207m.g, Carubv10021666m.g, Carubv10017032m.g, Carubv10016997m.g, Carubv10002516m.g, Carubv10001234m.g, Carubv10012642m.g, Carubv10015464m.g, Carubv10018344m.g, Carubv10004303m.g, Carubv10011961m.g, Carubv10024936m.g, Carubv10012446m.g, Carubv10027730m.g, Carubv10002124m.g, Carubv10028158m.g, Carubv10027087m.g, Carubv10007293m.g, Carubv10027667m.g,
Carubv10017836m.g, Carubv10014462m.g, Carubv10016332m.g, Carubv10022803m.g, Carubv10016242m.g, Carubv10019795m.g, Carubv10016785m.g, Carubv10012246m.g, Carubv10020269m.g, Carubv10009922m.g, Carubv10006239m.g, Carubv10001790m.g, Carubv10020695m.g, Carubv10024786m.g, Carubv10020816m.g, Carubv10009762m.g, Carubv10003883m.g, Carubv10028017m.g, Carubv10003931m.g, Carubv10006222m.g, Carubv10013156m.g, Carubv10000490m.g, Carubv10004134m.g, Carubv10014610m.g, Carubv10011981m.g,
Carubv10023669m.g, Carubv10004023m.g, Carubv10011251m.g, Carubv10017704m.g, Carubv10015078m.g, Carubv10015321m.g, Carubv10021451m.g, Carubv10009423m.g, Carubv10008372m.g, Carubv10015745m.g, Carubv10012757m.g, Carubv10016651m.g, Carubv10005985m.g, Carubv10003331m.g, Carubv10001188m.g, Carubv10013478m.g, Carubv10024681m.g, Carubv10004117m.g, Carubv10010469m.g, Carubv10005994m.g, Carubv10000983m.g, Carubv10011254m.g, Carubv10015112m.g, Carubv10014970m.g, Carubv10027219m.g,
Carubv10011891m.g, Carubv10004493m.g, Carubv10013192m.g, Carubv10024516m.g, Carubv10021639m.g, Carubv10009652m.g, Carubv10001681m.g, Carubv10005570m.g, Carubv10008688m.g, Carubv10016892m.g, Carubv10018867m.g, Carubv10021633m.g, Carubv10007507m.g, Carubv10019088m.g, Carubv10005895m.g, Carubv10020107m.g, Carubv10025396m.g, Carubv10027986m.g, Carubv10012760m.g, Carubv10002465m.g, Carubv10001247m.g, Carubv10009332m.g, Carubv10012759m.g, Carubv10007731m.g, Carubv10006999m.g,
Carubv10020733m.g, Carubv10006709m.g, Carubv10004216m.g, Carubv10028496m.g, Carubv10026817m.g, Carubv10021525m.g, Carubv10009844m.g, Carubv10016995m.g, Carubv10011475m.g, Carubv10015646m.g, Carubv10013068m.g, Carubv10011763m.g, Carubv10022346m.g, Carubv10026928m.g, Carubv10019234m.g
